CFLAR
Organism: Homo sapiens
Evidence: text mining, prediction, high-throughput screens or automatic expansion of pathway diagrams; not curated as such by hand
Identifier: O15519
Protein name: CASP8 and FADD-like apoptosis regulator

Text-mined or predicted regulation:
ESR1 (Estrogen receptor) induces transcription of CFLAR [ExTRI; PMID 15367674]
GLI1 (Transcription activator GLI1) induces transcription of CFLAR [GEREDB; PMID 19860666]
GLI2 (Transcription activator GLI2) induces transcription of CFLAR [TFactS, DoRothEA confidence D; PMID 18264131]
NFATC2 (Nuclear factor of activated T-cells, cytoplasmic 2) induces transcription of CFLAR [ExTRI; PMID 15184502]
RELB (Transcription factor RelB) induces transcription of CFLAR [ExTRI, JASPAR, ReMap, DoRothEA confidence C; PMID 17299038]
SP1 (Transcription factor Sp1) induces transcription of CFLAR [ExTRI; PMID 19223508]
SP3 (Transcription factor Sp3) induces transcription of CFLAR [ExTRI; PMID 19223508]
Transcription factors without a cited paper, each regulates transcription of CFLAR: ARID2, ARID3A, BACH2, BHLHE40, CEBPD, CREB3, CREB3L1, CREM, CXXC4, E2F6, ETV1, FOXK2, FOXM1, HMBOX1, IRF1, JUNB, KLF6, LYL1, MAF, MEF2C, MYB, NFKB2, PAX5, SIX5, SMAD1, SMAD3, SMAD5, SOX6, SOX9, STAT5A, TBX21, TCF3, TGIF2, ZBED1, ZEB1, ZEB2, ZNF175, ZNF197, ZNF207, ZNF384 [ReMap, DoRothEA confidence D]; BCL11A, FOXA2, GATA1, MEF2A, TCF12 [ENCODE-proximal]; BCL6, SOX13, STAT2, STAT5B [ARACNe-GTEx, ReMap, DoRothEA confidence C]; CTCF, E2F4, HNF4A, MITF, SPI1, TFAP2C, VDR [PAZAR, DoRothEA confidence D]; EBF1 [ENCODE-proximal, ReMap, DoRothEA confidence D]; ETS1, STAT1 [PAZAR, ReMap, DoRothEA confidence B]; FOXA1 [ENCODE-proximal, PAZAR, DoRothEA confidence D]; GATA2 [ENCODE-proximal, HOCOMOCO, PAZAR, DoRothEA confidence C]; NFATC1, TBP [HOCOMOCO, ReMap, DoRothEA confidence C]